Riboflavin biosynthesis in Hymenobacter actinosclerus

Class: Cofactor biosynthesis. Proteins placed by automatic annotation (unreviewed entries).

Sub-pathway: 2-hydroxy-3-oxobutyl phosphate from D-ribulose 5-phosphate
Step 1 of 1: 3,4-dihydroxy-2-butanone-4-phosphate synthase (EC 4.1.99.12); GTP cyclohydrolase II (EC 3.5.4.25). Genes: ribBA (SAMN04487998_1819, A0A1I0EHA3)
  D-ribulose 5-phosphate = (2S)-2-hydroxy-3-oxobutyl phosphate + formate + H(+) [RHEA:18457]
  GTP + 4 H2O = 2,5-diamino-6-hydroxy-4-(5-phosphoribosylamino)-pyrimidine + formate + 2 phosphate + 3 H(+) [RHEA:23704]

Sub-pathway: 5-amino-6-(D-ribitylamino)uracil from GTP
Step 2 of 4: diaminohydroxyphosphoribosylaminopyrimidine deaminase (EC 3.5.4.26); 5-amino-6-(5-phosphoribosylamino)uracil reductase (EC 1.1.1.193). Genes: SAMN04487998_3088 (A0A1I0I1U2)
  2,5-diamino-6-hydroxy-4-(5-phosphoribosylamino)-pyrimidine + H2O + H(+) = 5-amino-6-(5-phospho-D-ribosylamino)uracil + NH4(+) [RHEA:21868]
  5-amino-6-(5-phospho-D-ribitylamino)uracil + NADP(+) = 5-amino-6-(5-phospho-D-ribosylamino)uracil + NADPH + H(+) [RHEA:17845]

Sub-pathway: riboflavin from 2-hydroxy-3-oxobutyl phosphate and 5-amino-6-(D-ribitylamino)uracil
Step 1 of 2: 6,7-dimethyl-8-ribityllumazine synthase (EC 2.5.1.78). Genes: ribH (SAMN04487998_3509, A0A1I0IZ50)
  (2S)-2-hydroxy-3-oxobutyl phosphate + 5-amino-6-(D-ribitylamino)uracil = 6,7-dimethyl-8-(1-D-ribityl)lumazine + phosphate + 2 H2O + H(+) [RHEA:26152]
